MapMan bin: Amino acid metabolism > degradation > lysine > D-2-hydroxyglutarate dehydrogenase
Species: Brassica rapa
Database: MapMan bin assignment (PLAZA 5.0)
Identifier: 4.2.4.4
Parent bin: Amino acid metabolism > degradation > lysine

Genes assigned to this bin (1):
- BraA03t15492Z
